Cornified envelope formation - Penaeus vannamei (Pacific white shrimp)
KEGG pathway pvm04382
Organism: Penaeus vannamei (Pacific white shrimp) (Eukaryotes > Animals > other Arthropods > Crustaceans)
Genes are placed on KEGG's reference pathway by orthology. The organism may not use every step.
Class: Organismal Systems > Development and regeneration

Genes:
  pyd (113824346): tight junction protein ZO-1 isoform X1 [K05701]
  shot (113817186): microtubule-actin cross-linking factor 1, isoforms 1/2/3/4/5 isoform X1 [K10382]
  LanA (113802906): laminin subunit alpha isoform X1 [K06240]
  138864402: collagen alpha-5(IV) chain-like [K06237]
  113800413: hemocyte protein-glutamine gamma-glutamyltransferase-like [K05619; EC 2.3.2.13]
  Tg (113811248): annulin isoform X1 [K05619; EC 2.3.2.13]
  113823934: hemocyte protein-glutamine gamma-glutamyltransferase-like [K05619; EC 2.3.2.13]
  113823946: hemocyte protein-glutamine gamma-glutamyltransferase [K05619; EC 2.3.2.13]
  113826241: hemocyte protein-glutamine gamma-glutamyltransferase isoform X1 [K05619; EC 2.3.2.13]
  113828953: very long chain fatty acid elongase 4-like isoform X1 [K10249; EC 2.3.1.199]
  113825420: long-chain fatty acid transport protein 4 isoform X2 [K08745; EC 6.2.1.-]
  Spt-I (113800362): serine palmitoyltransferase 1 [K00654; EC 2.3.1.50]
  lace (113820190): serine palmitoyltransferase 2 isoform X1 [K00654; EC 2.3.1.50]
  Kdsr (113804425): 3-ketodihydrosphingosine reductase [K04708; EC 1.1.1.102]
  GlcT (113811661): ceramide glucosyltransferase [K00720; EC 2.4.1.80]
  113806002: lysosomal acid glucosylceramidase [K01201; EC 3.2.1.45]
  113806003: lysosomal acid glucosylceramidase [K01201; EC 3.2.1.45]
  113820052: putative glucosylceramidase 4 [K01201; EC 3.2.1.45]
  113821544: lysosomal acid glucosylceramidase-like [K01201; EC 3.2.1.45]
  113822651: lysosomal acid glucosylceramidase [K01201; EC 3.2.1.45]
  113824094: putative glucosylceramidase 3 [K01201; EC 3.2.1.45]
  113826140: lysosomal acid glucosylceramidase-like [K01201; EC 3.2.1.45]
  113827210: non-lysosomal glucosylceramidase [K17108; EC 3.2.1.45]
  mts (113810633): serine/threonine-protein phosphatase 2A catalytic subunit beta isoform [K04382; EC 3.1.3.16]
  113819764: serine/threonine-protein phosphatase 2A catalytic subunit beta isoform [K04382; EC 3.1.3.16]
  Pp2A-29B (113820347): serine/threonine-protein phosphatase 2A 65 kDa regulatory subunit A alpha isoform isoform X1 [K03456]
  tws (113814613): serine/threonine-protein phosphatase 2A 55 kDa regulatory subunit B alpha isoform isoform X1 [K04354]
  113804384: serine/threonine-protein phosphatase 2A 56 kDa regulatory subunit gamma isoform [K11584]
  wdb (113816473): serine/threonine-protein phosphatase 2A 56 kDa regulatory subunit epsilon isoform [K11584]
  113812833: proprotein convertase subtilisin/kexin type 4 [K01349; EC 3.4.21.75]
  113817518: furin-like protease kpc-1 [K01349; EC 3.4.21.75]
  113820688: bleomycin hydrolase [K01372; EC 3.4.22.40]
  113825857: histidine ammonia-lyase [K01745; EC 4.3.1.3]
